Heparin biosynthesis in Dipodomys ordii

Class: Glycan metabolism. Proteins placed by automatic annotation (unreviewed entries).

Member: heparosan-N-sulfate-glucuronate 5-epimerase (EC 5.1.3.17). Genes: Glce (A0A1S3EUJ9)
  [heparosan-N-sulfate](n) = [heparan-N-sulfate](n) [RHEA:20197]
Member: [heparan sulfate]-glucosamine N-sulfotransferase (EC 2.8.2.8). Genes: Ndst1 (A0A1S3FWR9)
  alpha-D-glucosaminyl-[heparan sulfate](n) + 3'-phosphoadenylyl sulfate = N-sulfo-alpha-D-glucosaminyl-[heparan sulfate](n) + adenosine 3',5'-bisphosphate + 2 H(+) [RHEA:21980]
Other members. Genes: Ndst3 (A0A1S3FRN3), Ndst4 (A0A1S3FT72), Ndst2 (A0A1S3FXJ8)
